Oxidative phosphorylation in Rhodococcus spongiicola

Class: Energy metabolism. Proteins placed by automatic annotation (unreviewed entries).

Member: cytochrome-c oxidase (EC 7.1.1.9). Genes: ctaD (EF834_16180, A0A3S3AI06), ctaD (EF834_06535, A0A3S3CSN0), ctaD (EF834_14815, A0A438ASG6)
  4 Fe(II)-[cytochrome c] + O2 + 8 H(+)(in) = 4 Fe(III)-[cytochrome c] + 2 H2O + 4 H(+)(out) [RHEA:11436]
